MapMan bin: Protein modification > phosphorylation > TKL protein kinase superfamily > LRR-VIII protein kinase families > protein kinase (LRR-VIII-2)
Species: Aegilops tauschii
Database: MapMan bin assignment (PLAZA 5.0)
Identifier: 18.4.1.8.2
Parent bin: Protein modification > phosphorylation > TKL protein kinase superfamily > LRR-VIII protein kinase families

Genes assigned to this bin (4):
- AET5Gv20463000
- AET3Gv20944400
- AET7Gv20084000
- AET2Gv20923800
